Organism: Callithrix jacchus

Ligands in cell-cell communication lists:
JAM2: listed by ConnectomeDB2025; inferred from the human pair; PMID 25119047

Receptor: F11R